Organism: Photorhabdus luminescens. Proteins placed by automatic annotation (unreviewed entries).

Member: glutathione gamma-glutamate hydrolase (EC 3.4.19.13); gamma-glutamyltransferase (EC 2.3.2.2). Genes: SAMN02982990_00453 (A0A1G5PWF0)
  an S-substituted glutathione + H2O = an S-substituted L-cysteinylglycine + L-glutamate [RHEA:59468]
  an N-terminal (5-L-glutamyl)-[peptide] + an alpha-amino acid = 5-L-glutamyl amino acid + an N-terminal L-alpha-aminoacyl-[peptide] [RHEA:23904]
  glutathione + H2O = L-cysteinylglycine + L-glutamate [RHEA:28807]

Pathway: glutathione metabolism (sulfur metabolism) in Photorhabdus luminescens.
